Organism: Davidia involucrata
Source: MapMan bin assignment (PLAZA 5.0)

Genes assigned to this bin (3):
- Dinv34472
- Dinv16260
- Dinv35561

MapMan bin: Redox homeostasis > ascorbate-based redox regulation > ascorbate metabolism > L-galactose biosynthesis pathway > GDP-D-mannose pyrophosphorylase (VTC1)
Identifier: 10.5.6.1.3
Parent bin: Redox homeostasis > ascorbate-based redox regulation > ascorbate metabolism > L-galactose biosynthesis pathway
